Response to iron deficiency

Organism: Arabidopsis thaliana
Source: Plant Reactome R-ATH-9025714

Inferred computationally, by protein orthology, from the curated rice pathway; names of forms and residue numbers follow that pathway's proteins.

Part of: Inorganic nutrients metabolism
Sub-pathways:
- Mugineic acid biosynthesis (followed by: Iron uptake and transport in root vascular system)
- Iron uptake and transport in root vascular system

Members (sub-pathways included) (11): NAS1, NAS2, NAS3, NAS4, SAM-2, SAM1, YSL1, YSL2, YSL3, ZIFL2, ZIP7